Protein modification > lipidation > glycophosphatidylinositol (GPI) anchor addition > GPI pre-assembly > mannosyltransferase-I complex > stabilizing component PIG-X
Asparagus officinalis, MapMan bin assignment (PLAZA 5.0)

Identifier: 18.3.4.1.3.2
Parent bin: Protein modification > lipidation > glycophosphatidylinositol (GPI) anchor addition > GPI pre-assembly > mannosyltransferase-I complex

Genes assigned to this bin (1):
- evm.TU.AsparagusV1_Unassigned.328.V1.1
